Organism: Polynucleobacter victoriensis. Proteins placed by automatic annotation (unreviewed entries).

Sub-pathway: UDP-alpha-D-glucuronate from UDP-alpha-D-glucose
Step 1 of 1: UDP-glucose 6-dehydrogenase (EC 1.1.1.22). Genes: SAMN06295916_0635 (A0A212T882)
  UDP-alpha-D-glucose + 2 NAD(+) + H2O = UDP-alpha-D-glucuronate + 2 NADH + 3 H(+) [RHEA:23596]

Pathway: UDP-alpha-D-glucuronate biosynthesis (nucleotide-sugar biosynthesis) in Polynucleobacter victoriensis.
